Pyridoxal 5'-phosphate biosynthesis in Bifidobacterium aquikefiri

Class: Cofactor biosynthesis. Proteins placed by automatic annotation (unreviewed entries).

Member: pyridoxal 5'-phosphate synthase (glutamine hydrolyzing) (EC 4.3.3.6). Genes: pdxS (BAQU_0948, A0A261G786)
  aldehydo-D-ribose 5-phosphate + D-glyceraldehyde 3-phosphate + L-glutamine = pyridoxal 5'-phosphate + L-glutamate + phosphate + 3 H2O + H(+) [RHEA:31507]
Member: pyridoxal 5'-phosphate synthase (glutamine hydrolyzing) (EC 4.3.3.6); glutaminase (EC 3.5.1.2). Genes: pdxT (BAQU_0947, A0A261G6P4)
  aldehydo-D-ribose 5-phosphate + D-glyceraldehyde 3-phosphate + L-glutamine = pyridoxal 5'-phosphate + L-glutamate + phosphate + 3 H2O + H(+) [RHEA:31507]
  L-glutamine + H2O = L-glutamate + NH4(+) [RHEA:15889]
